Organism: Carpinus fangiana
Source: MapMan bin assignment (PLAZA 5.0)

3'-hydroxylase (1):
Cfa019316

3',5'-hydroxylase (1):
Cfa009887

Flavanone 3-hydroxylase (1):
Cfa006973

MapMan bin: Secondary metabolism > phenolics > flavonoid biosynthesis > dihydroflavonols
Identifier: 9.2.2.5
Parent bin: Secondary metabolism > phenolics > flavonoid biosynthesis
Child terms with annotated genes: Secondary metabolism > phenolics > flavonoid biosynthesis > dihydroflavonols > flavonoid 3'-hydroxylase (1); Secondary metabolism > phenolics > flavonoid biosynthesis > dihydroflavonols > flavonoid 3',5'-hydroxylase (1); Secondary metabolism > phenolics > flavonoid biosynthesis > dihydroflavonols > flavanone 3-hydroxylase (1)
